# LOC104235947 targets

Organism: Nicotiana sylvestris
Source: PlantRegMap

Genes with the motif in their promoter (877):
LOC104210218, LOC104210309, LOC104210339, LOC104210406, LOC104210453, LOC104210458, LOC104210472, LOC104210601, LOC104210605, LOC104210618, LOC104210630, LOC104210673, LOC104210714, LOC104210757, LOC104210809, LOC104210810, LOC104210880, LOC104210883, LOC104210944, LOC104210951, LOC104210989, LOC104211050, LOC104211081, LOC104211191, LOC104211237,
LOC104211288, LOC104211452, LOC104211468, LOC104211513, LOC104211532, LOC104211540, LOC104211566, LOC104211575, LOC104211707, LOC104211710, LOC104211763, LOC104211786, LOC104211899, LOC104211901, LOC104212125, LOC104212216, LOC104212292, LOC104212320, LOC104212358, LOC104212410, LOC104212456, LOC104212476, LOC104212557, LOC104212565, LOC104212591,
LOC104212597, LOC104212606, LOC104212667, LOC104212753, LOC104212824, LOC104212964, LOC104212967, LOC104213028, LOC104213050, LOC104213149, LOC104213163, LOC104213191, LOC104213201, LOC104213278, LOC104213466, LOC104213537, LOC104213548, LOC104213586, LOC104213605, LOC104213606, LOC104213682, LOC104213697, LOC104213738, LOC104213752, LOC104213823,
LOC104213871, LOC104213884, LOC104213885, LOC104213950, LOC104214169, LOC104214175, LOC104214205, LOC104214264, LOC104214268, LOC104214301, LOC104214341, LOC104214350, LOC104214375, LOC104214424, LOC104214488, LOC104214509, LOC104214641, LOC104214648, LOC104214666, LOC104214683, LOC104214707, LOC104214836, LOC104214920, LOC104214931, LOC104214985,
LOC104215062, LOC104215148, LOC104215220, LOC104215244, LOC104215265, LOC104215341, LOC104215394, LOC104215395, LOC104215479, LOC104215482, LOC104215504, LOC104215650, LOC104215651, LOC104215710, LOC104215778, LOC104215830, LOC104215848, LOC104215913, LOC104215939, LOC104215984, LOC104215998, LOC104216038, LOC104216039, LOC104216098, LOC104216125,
LOC104216138, LOC104216171, LOC104216253, LOC104216271, LOC104216326, LOC104216327, LOC104216339, LOC104216354, LOC104216433, LOC104216457, LOC104216478, LOC104216553, LOC104216650, LOC104216764, LOC104216898, LOC104216913, LOC104216997, LOC104216998, LOC104217022, LOC104217059, LOC104217108, LOC104217201, LOC104217208, LOC104217234, LOC104217270,
LOC104217308, LOC104217322, LOC104217438, LOC104217492, LOC104217517, LOC104217532, LOC104217609, LOC104217618, LOC104217664, LOC104217782, LOC104217821, LOC104217867, LOC104217879, LOC104217891, LOC104217927, LOC104218012, LOC104218026, LOC104218029, LOC104218053, LOC104218231, LOC104218243, LOC104218249, LOC104218254, LOC104218397, LOC104218416,
LOC104218454, LOC104218515, LOC104218601, LOC104218620, LOC104218628, LOC104218724, LOC104218737, LOC104218759, LOC104218898, LOC104218975, LOC104218989, LOC104219007, LOC104219022, LOC104219082, LOC104219099, LOC104219216, LOC104219228, LOC104219256, LOC104219259, LOC104219261, LOC104219309, LOC104219350, LOC104219355, LOC104219366, LOC104219378,
LOC104219380, LOC104219381, LOC104219502, LOC104219590, LOC104219674, LOC104219733, LOC104219740, LOC104219777, LOC104219977, LOC104220081, LOC104220168, LOC104220209, LOC104220347, LOC104220400, LOC104220516, LOC104220553, LOC104220632, LOC104220650, LOC104220655, LOC104220751, LOC104220760, LOC104220838, LOC104220848, LOC104220938, LOC104220948,
LOC104220969, LOC104220986, LOC104221032, LOC104221059, LOC104221114, LOC104221133, LOC104221188, LOC104221200, LOC104221217, LOC104221262, LOC104221304, LOC104221308, LOC104221336, LOC104221458, LOC104221477, LOC104221481, LOC104221523, LOC104221624, LOC104221721, LOC104221791, LOC104221852, LOC104221909, LOC104221911, LOC104221941, LOC104222004,
LOC104222059, LOC104222164, LOC104222174, LOC104222217, LOC104222240, LOC104222294, LOC104222328, LOC104222403, LOC104222406, LOC104222461, LOC104222525, LOC104222607, LOC104222612, LOC104222638, LOC104222691, LOC104222707, LOC104222710, LOC104222717, LOC104222841, LOC104222851, LOC104222853, LOC104222902, LOC104222907, LOC104222928, LOC104223006,
LOC104223053, LOC104223064, LOC104223073, LOC104223081, LOC104223115, LOC104223148, LOC104223149, LOC104223210, LOC104223334, LOC104223336, LOC104223455, LOC104223458, LOC104223491, LOC104223614, LOC104223640, LOC104223662, LOC104223746, LOC104223840, LOC104223851, LOC104223866, LOC104223923, LOC104223985, LOC104224046, LOC104224074, LOC104224164,
LOC104224196, LOC104224204, LOC104224205, LOC104224251, LOC104224253, LOC104224385, LOC104224516, LOC104224526, LOC104224558, LOC104224581, LOC104224585, LOC104224605, LOC104224647, LOC104224653, LOC104224762, LOC104224763, LOC104224789, LOC104224802, LOC104224838, LOC104224904, LOC104224933, LOC104224934, LOC104224975, LOC104224984, LOC104225068,
LOC104225143, LOC104225214, LOC104225218, LOC104225292, LOC104225382, LOC104225479, LOC104225523, LOC104225528, LOC104225546, LOC104225579, LOC104225580, LOC104225621, LOC104225644, LOC104225652, LOC104225672, LOC104225775, LOC104225783, LOC104225801, LOC104225812, LOC104225836, LOC104225855, LOC104225878, LOC104225899, LOC104225981, LOC104225991,
LOC104226067, LOC104226099, LOC104226125, LOC104226286, LOC104226439, LOC104226475, LOC104226556, LOC104226572, LOC104226597, LOC104226629, LOC104226671, LOC104226742, LOC104226770, LOC104226777, LOC104226883, LOC104226940, LOC104227093, LOC104227153, LOC104227193, LOC104227223, LOC104227261, LOC104227388, LOC104227511, LOC104227522, LOC104227527,
LOC104227609, LOC104227670, LOC104227725, LOC104227776, LOC104227789, LOC104227840, LOC104227843, LOC104227853, LOC104227855, LOC104227859, LOC104227939, LOC104227970, LOC104227976, LOC104228036, LOC104228083, LOC104228134, LOC104228177, LOC104228193, LOC104228211, LOC104228239, LOC104228250, LOC104228255, LOC104228263, LOC104228379, LOC104228404,
LOC104228438, LOC104228460, LOC104228524, LOC104228525, LOC104228534, LOC104228555, LOC104228580, LOC104228594, LOC104228611, LOC104228635, LOC104228671, LOC104228710, LOC104228718, LOC104228752, LOC104228816, LOC104228855, LOC104228927, LOC104228933, LOC104228995, LOC104229007, LOC104229032, LOC104229056, LOC104229092, LOC104229099, LOC104229181,
LOC104229203, LOC104229232, LOC104229241, LOC104229325, LOC104229358, LOC104229417, LOC104229425, LOC104229533, LOC104229585, LOC104229614, LOC104229665, LOC104229670, LOC104229749, LOC104229888, LOC104229907, LOC104229923, LOC104229944, LOC104230022, LOC104230055, LOC104230083, LOC104230107, LOC104230192, LOC104230281, LOC104230361, LOC104230430,
LOC104230462, LOC104230482, LOC104230486, LOC104230503, LOC104230532, LOC104230559, LOC104230603, LOC104230683, LOC104230775, LOC104230907, LOC104230947, LOC104231043, LOC104231046, LOC104231144, LOC104231166, LOC104231229, LOC104231230, LOC104231297, LOC104231339, LOC104231402, LOC104231413, LOC104231444, LOC104231446, LOC104231486, LOC104231576,
LOC104231610, LOC104231674, LOC104231689, LOC104231827, LOC104231830, LOC104231942, LOC104231974, LOC104232052, LOC104232074, LOC104232083, LOC104232118, LOC104232260, LOC104232271, LOC104232330, LOC104232371, LOC104232492, LOC104232503, LOC104232533, LOC104232551, LOC104232602, LOC104232707, LOC104232713, LOC104232714, LOC104232785, LOC104232863,
LOC104232896, LOC104233009, LOC104233080, LOC104233101, LOC104233159, LOC104233316, LOC104233349, LOC104233357, LOC104233390, LOC104233408, LOC104233425, LOC104233602, LOC104233703, LOC104233745, LOC104233862, LOC104233869, LOC104233949, LOC104233976, LOC104233991, LOC104234003, LOC104234009, LOC104234199, LOC104234236, LOC104234255, LOC104234269,
LOC104234363, LOC104234390, LOC104234395, LOC104234427, LOC104234487, LOC104234606, LOC104234642, LOC104234665, LOC104234693, LOC104234723, LOC104234795, LOC104234815, LOC104234898, LOC104234911, LOC104235011, LOC104235033, LOC104235055, LOC104235068, LOC104235183, LOC104235227, LOC104235344, LOC104235564, LOC104235614, LOC104235674, LOC104235727,
LOC104235736, LOC104235826, LOC104235835, LOC104235862, LOC104235869, LOC104235905, LOC104236052, LOC104236119, LOC104236131, LOC104236182, LOC104236217, LOC104236238, LOC104236258, LOC104236284, LOC104236295, LOC104236317, LOC104236397, LOC104236422, LOC104236486, LOC104236507, LOC104236524, LOC104236530, LOC104236593, LOC104236736, LOC104236774,
LOC104236808, LOC104236818, LOC104236831, LOC104236859, LOC104236868, LOC104236906, LOC104236938, LOC104236976, LOC104236993, LOC104237004, LOC104237042, LOC104237078, LOC104237086, LOC104237216, LOC104237232, LOC104237240, LOC104237361, LOC104237487, LOC104237492, LOC104237585, LOC104237587, LOC104237622, LOC104237632, LOC104237721, LOC104237747,
LOC104237841, LOC104237851, LOC104237906, LOC104237942, LOC104237947, LOC104237988, LOC104238021, LOC104238164, LOC104238227, LOC104238267, LOC104238309, LOC104238350, LOC104238420, LOC104238541, LOC104238607, LOC104238734, LOC104238782, LOC104238795, LOC104238808, LOC104238848, LOC104238900, LOC104238901, LOC104238911, LOC104238929, LOC104239104,
LOC104239154, LOC104239175, LOC104239213, LOC104239348, LOC104239352, LOC104239418, LOC104239431, LOC104239491, LOC104239507, LOC104239529, LOC104239543, LOC104239587, LOC104239647, LOC104239682, LOC104239695, LOC104239716, LOC104239728, LOC104239777, LOC104239799, LOC104239807, LOC104239847, LOC104239849, LOC104239936, LOC104239941, LOC104240040,
LOC104240053, LOC104240106, LOC104240289, LOC104240337, LOC104240380, LOC104240389, LOC104240449, LOC104240471, LOC104240476, LOC104240482, LOC104240685, LOC104240698, LOC104240704, LOC104240744, LOC104240772, LOC104240832, LOC104240885, LOC104240890, LOC104240977, LOC104240980, LOC104241022, LOC104241023, LOC104241040, LOC104241078, LOC104241097,
LOC104241230, LOC104241239, LOC104241266, LOC104241272, LOC104241289, LOC104241377, LOC104241385, LOC104241386, LOC104241390, LOC104241391, LOC104241457, LOC104241512, LOC104241530, LOC104241646, LOC104241810, LOC104241841, LOC104241968, LOC104242015, LOC104242017, LOC104242114, LOC104242152, LOC104242159, LOC104242238, LOC104242268, LOC104242273,
LOC104242301, LOC104242303, LOC104242321, LOC104242323, LOC104242381, LOC104242393, LOC104242412, LOC104242434, LOC104242446, LOC104242547, LOC104242551, LOC104242631, LOC104242741, LOC104242743, LOC104242751, LOC104242783, LOC104242894, LOC104242905, LOC104242916, LOC104242970, LOC104242986, LOC104243214, LOC104243300, LOC104243321, LOC104243340,
LOC104243373, LOC104243420, LOC104243444, LOC104243518, LOC104243527, LOC104243550, LOC104243619, LOC104243669, LOC104243701, LOC104243745, LOC104243746, LOC104243760, LOC104243780, LOC104243787, LOC104243929, LOC104243941, LOC104243998, LOC104244033, LOC104244109, LOC104244158, LOC104244183, LOC104244216, LOC104244390, LOC104244400, LOC104244418,
LOC104244482, LOC104244483, LOC104244538, LOC104244551, LOC104244645, LOC104244657, LOC104244773, LOC104244830, LOC104244837, LOC104244900, LOC104245058, LOC104245060, LOC104245122, LOC104245162, LOC104245193, LOC104245205, LOC104245215, LOC104245368, LOC104245400, LOC104245408, LOC104245416, LOC104245442, LOC104245460, LOC104245506, LOC104245621,
LOC104245644, LOC104245663, LOC104245687, LOC104245692, LOC104245701, LOC104245732, LOC104245790, LOC104245836, LOC104245970, LOC104246022, LOC104246259, LOC104246365, LOC104246381, LOC104246453, LOC104246530, LOC104246614, LOC104246719, LOC104246797, LOC104246813, LOC104246949, LOC104246956, LOC104246984, LOC104247053, LOC104247076, LOC104247109,
LOC104247112, LOC104247124, LOC104247136, LOC104247145, LOC104247157, LOC104247175, LOC104247187, LOC104247249, LOC104247260, LOC104247308, LOC104247372, LOC104247425, LOC104247485, LOC104247518, LOC104247613, LOC104247744, LOC104247748, LOC104247783, LOC104247889, LOC104247899, LOC104247902, LOC104247961, LOC104248030, LOC104248040, LOC104248122,
LOC104248131, LOC104248176, LOC104248192, LOC104248278, LOC104248294, LOC104248330, LOC104248475, LOC104248522, LOC104248582, LOC104248674, LOC104248750, LOC104248836, LOC104248882, LOC104248983, LOC104249031, LOC104249185, LOC104249209, LOC104249223, LOC104249234, LOC104249322, LOC104249340, LOC104249344, LOC104249354, LOC104249411, LOC104249498,
LOC104249504, LOC104249588, LOC104249789, LOC104249790, LOC104249819, LOC104249834, LOC104249857, LOC104249883, LOC104249922, LOC104249964, LOC104249995, LOC104250011, LOC104250016, LOC104250040, LOC104250090, LOC104250142, LOC104250145, LOC104250152, LOC104250192, rps4, TRNAD-GUC, TRNAE-UUC, TRNAG-UCC, TRNAN-GUU, TRNAS-AGA,
TRNAS-GCU, TRNAY-GUA
